Riboflavin/FAD biosynthesis in Salinigranum rubrum GX10

Genome GCF_002906575.1 (Euryarchaeota); 8 of 12 orthologous groups present.

- gch3, Archaeal GTP cyclohydrolase III (COG2429; EC 3.5.4.29): C2R22_RS08145 (WP_103425315.1, 263 aa)
- ArfB, 2-amino-5-formylamino-6-ribosylaminopyrimidin-4-one 5'-monophosphate deformylase (COG1402; EC 3.5.1.102): C2R22_RS04630 (WP_103424721.1, 258 aa), C2R22_RS08690 (WP_103425402.1, 257 aa)
- RibD2, 5-amino-6-(5-phosphoribosylamino)uracil reductase (COG1985; EC 1.1.1.193): C2R22_RS08840 (WP_103425429.1, 225 aa)
- RibB, 3,4-dihydroxy-2-butanone 4-phosphate synthase (COG0108; EC 4.1.99.12): C2R22_RS01340 (WP_103423973.1, 237 aa)
- RibE, 6,7-dimethyl-8-ribityllumazine synthase (COG0054; EC 2.5.1.78): C2R22_RS06200 (WP_103424995.1, 134 aa)
- RibC, Riboflavin synthase (COG0307; EC 2.5.1.9): C2R22_RS01815 (WP_103424059.1, 202 aa)
- RifK, Archaeal riboflavin kinase (COG1339; EC 2.7.1.161): C2R22_RS01335 (WP_103423972.1, 234 aa)
- RibL, FAD synthase (COG0615; EC 2.7.7.2): C2R22_RS06470 (WP_103425036.1, 145 aa)
Not found in this genome: ribA (COG0807), RibD1 (COG0117), RibCA (COG1731), RibF1 (COG0196)
